Bisgaard Taxon 45 HIM 1004-6

Carbohydrate-active enzymes of this genome, by CAZy family (locus or protein name [GenBank protein]).
Taxonomy ID: 304289
Lineage: cellular organisms; Bacteria; Pseudomonadati; Pseudomonadota; Gammaproteobacteria; Pasteurellales; Pasteurellaceae; Bisgaard taxa
Glycoside Hydrolases (GH) in 10 proteins; GlycosylTransferases (GT) in 38 proteins; Carbohydrate Esterases (CE) in 2 proteins; Carbohydrate-Binding Modules (CBM) in 5 proteins

GH3
  ACNGTO_06645 (NagZ) [XWY18674.1]
GH23
  ACNGTO_06790 (MltF) [XWY18703.1]
  ACNGTO_10035 (MltC) [XWY19310.1]
  ACNGTO_01590 [XWY19788.1]
GH33
  ACNGTO_00825 [XWY20583.1]
GH77
  ACNGTO_02935 (MalQ) [XWY20024.1]
GH102
  ACNGTO_01305 (MltA) [XWY19738.1]
GH103
  ACNGTO_02790 [XWY20000.1]
GT1
  ACNGTO_01425 [XWY19757.1]
GT2
  ACNGTO_09915 [XWY19288.1]
  ACNGTO_04555 [XWY20329.1]
  ACNGTO_02785 [XWY19999.1]
  ACNGTO_02780 [XWY19998.1]
  ACNGTO_09270 [XWY19166.1]
  ACNGTO_00110 [XWY19530.1]
GT2+GT2
  ACNGTO_04545 [XWY20327.1]
GT4
  ACNGTO_00775 [XWY19649.1]
  ACNGTO_01430 [XWY19758.1]
  ACNGTO_01435 [XWY19759.1]
  ACNGTO_00795 [XWY19653.1]
  ACNGTO_00795 [XWY19653.1]
GT5
  ACNGTO_02955 (GlgA) [XWY20028.1]
GT9
  ACNGTO_07755 (RfaC) [XWY18887.1]
  ACNGTO_09895 [XWY19284.1]
  ACNGTO_00090 [XWY19526.1]
  ACNGTO_07750 (WaaF) [XWY18886.1]
  ACNGTO_07750 (WaaF) [XWY18886.1]
  ACNGTO_09840 [XWY19274.1]
GT19
  ACNGTO_07100 (LpxB) [XWY18762.1]
GT25
  ACNGTO_00095 [XWY19527.1]
  ACNGTO_00105 [XWY19529.1]
  ACNGTO_02770 [XWY19996.1]
GT28
  ACNGTO_06235 (MurG) [XWY18596.1]
GT30
  ACNGTO_09910 (WaaA) [XWY19287.1]
GT32
  ACNGTO_00185 [XWY19544.1]
GT35
  ACNGTO_02960 [XWY20029.1]
GT42
  ACNGTO_11085 [XWY19499.1]
GT51
  ACNGTO_03450 (PbpC) [XWY20126.1]
  ACNGTO_01580 (MtgA) [XWY19786.1]
  ACNGTO_10780 [XWY19442.1]
  ACNGTO_10780 [XWY19442.1]
  ACNGTO_02240 (MrcB) [XWY19907.1]
  ACNGTO_02240 (MrcB) [XWY19907.1]
GT52
  ACNGTO_02765 [XWY19995.1]
GT80
  ACNGTO_05990 [XWY18549.1]
  ACNGTO_05990 [XWY18549.1]
GT82
  ACNGTO_04395 [XWY20300.1]
GT107+GT107
  ACNGTO_04535 [XWY20325.1]
GT119
  ACNGTO_06240 (FtsW) [XWY18597.1]
  ACNGTO_07375 (RodA) [XWY18814.1]
GT129
  ACNGTO_02775 [XWY19997.1]
  ACNGTO_02775 [XWY19997.1]
CE9
  ACNGTO_05060 (NagA) [XWY20423.1]
CE11
  ACNGTO_06205 (LpxC) [XWY18590.1]
CBM48+GH13
  ACNGTO_02945 (GlgX) [XWY20026.1]
  ACNGTO_02940 (GlgB) [XWY20025.1]
CBM50
  ACNGTO_07215 (LysM) [XWY18785.1]
CBM50+CBM50
  ACNGTO_05210 [XWY20450.1]
  ACNGTO_09540 (NlpD) [XWY19217.1]